Gluconeogenesis in Paenibacillus glacialis

Class: Carbohydrate biosynthesis. Proteins placed by automatic annotation (unreviewed entries).

Member: glucose-6-phosphate isomerase (EC 5.3.1.9). Genes: pgi (PGLA_01735, A0A168NVC4)
  alpha-D-glucose 6-phosphate = beta-D-fructose 6-phosphate [RHEA:11816]
Member: triose-phosphate isomerase (EC 5.3.1.1). Genes: tpiA (PGLA_12940, A0A168KMB1)
  D-glyceraldehyde 3-phosphate = dihydroxyacetone phosphate [RHEA:18585]
Member: L-serine ammonia-lyase (EC 4.3.1.17). Genes: PGLA_12655 (A0A162K9D3)
  L-serine = pyruvate + NH4(+) [RHEA:19169]
